Organism: Sula dactylatra. Proteins placed by automatic annotation (unreviewed entries).

Sub-pathway: (R)-lactate from methylglyoxal
Step 1 of 2: lactoylglutathione lyase (EC 4.4.1.5). Genes: Glo1 (SULDAC_R04073, A0A851A5K7)
  (R)-S-lactoylglutathione = methylglyoxal + glutathione [RHEA:19069]

Pathway: methylglyoxal degradation (secondary metabolite metabolism) in Sula dactylatra.
